MapMan bin: RNA biosynthesis > transcriptional regulation > AP2/ERF  transcription factor superfamily > transcription factor (AP2-RAV)
Species: Brassica rapa
Database: MapMan bin assignment (PLAZA 5.0)
Identifier: 15.5.7.5
Parent bin: RNA biosynthesis > transcriptional regulation > AP2/ERF  transcription factor superfamily

Genes assigned to this bin (14):
BraA02t06600Z, BraA02t08425Z, BraA05t20883Z, BraA05t20907Z, BraA06t23475Z, BraA06t23498Z, BraA06t23499Z, BraA06t23520Z, BraA06t24044Z, BraA06t27170Z, BraA08t32314Z, BraA08t34652Z, BraA09t39460Z, BraA09t41671Z
